Entner-Doudoroff pathway in Ciceribacter ferrooxidans

Class: Carbohydrate metabolism. Proteins placed by automatic annotation (unreviewed entries).

Member: phosphogluconate dehydratase (EC 4.2.1.12). Genes: edd (EUU22_19670, A0A4Q2T074)
  6-phospho-D-gluconate = 2-dehydro-3-deoxy-6-phospho-D-gluconate + H2O [RHEA:17277]
